Selenium Metabolism (SMP0467439)

Organism: Dialister invisus DSM 15470
Category: Metabolite Pathway / Metabolic
Propagated by homology from SMP0001908

Description
The selenium metabolism begins with the introduction of selenate and selenite to the cytosol through a sulphate permease system. Once in the cell, selenate can be reduced to selenite through nitrate reductases A and Z. Selenite then interacts with glutathione and 2 hydrogen ions resulting in the release of 2 water molecules, a hydroxide molecule, a glutathione disulfide and a selenodiglutathione. The latter compound then reacts with NADPH+H resulting in the release of a NADP, a glutathione and a glutathioselenol. Glutathiolselenol can then be oxidize resulting in a a glutathiolselenol ion which can then interact with a water molecule resulting in a release of glutathion and selenium Glutathiolselenol can also react with NADPH and hydrogen ion resulting in a release of glutathione, NADP, a hydroxide molecule and a hydrogen selenide. This compound can react in a reversible reaction by being oxidized resulting in a hydrogen selenide ion . This compound can then be phosphorylated by interacting with an ATP and releasing a AMP, a phosphate and a selenophosphate.

Reactions among these elements
1. Selenite => Selenic acid
2. Selenite => Selenodiglutathione
3. Selenodiglutathione => glutathioselenol
4. glutathioselenol => Hydrogen selenide
5. Selenodiglutathione + Glutathione => Oxidized glutathione + glutathioselenol
6. Selenite + 4 Glutathione + 2 Hydrogen Ion => Selenodiglutathione + Oxidized glutathione + 3 Water

Proteins
Spermidine/putrescine import ATP-binding protein PotA; Adenylosuccinate synthetase; Inactive

Genes in the diagram
GCWU000321_01240, potA, GCWU000321_01301, GCWU000321_01843, purA, GCWU000321_00291, GCWU000321_01963, agcS, GCWU000321_01359, GCWU000321_01979, GCWU000321_00656, GCWU000321_00067, GCWU000321_01183

Compounds and other labels in the diagram
4Fe-4S; Adenosine monophosphate; Adenosine triphosphate; Amino acid; Electron; Glutathione; glutathioselenium; glutathioselenol; Hydrogen Ion; Hydrogen selenide; hydrogen selenide ion; Hydroxide; NADP; NADPH; Oxidized glutathione; Phosphate; Protein; Selenic acid; Selenite; Selenium; Selenodiglutathione; Selenophosphate; Water